Organism: Muribaculum gordoncarteri. Proteins placed by automatic annotation (unreviewed entries).

Member: lipid IVA 3-deoxy-D-manno-octulosonic acid transferase (EC 2.4.99.12). Genes: E7746_10545 (A0A4P7VMS0)
  lipid IVA (E. coli) + CMP-3-deoxy-beta-D-manno-octulosonate = alpha-Kdo-(2->6)-lipid IVA (E. coli) + CMP + H(+) [RHEA:28066]

Pathway: LPS core biosynthesis (bacterial outer membrane biogenesis) in Muribaculum gordoncarteri.
